Pathway: Vitamin digestion and absorption - Chanodichthys erythropterus (predatory carp)
KEGG pathway cery04977
Organism: Chanodichthys erythropterus (predatory carp) (Eukaryotes > Animals > Fishes > Cypriniformes)
The steps and any description are KEGG's general ones. This genome's genes are matched to them by orthology.
Class: Organismal Systems > Digestive system

Vitamins are a diverse and chemically unrelated group of organic substances that share a common feature of being essential for normal health and well-being. They catalyze numerous biochemical reactions. Because humans and other mammals cannot synthesize these compounds (except for some synthesis of niacin), they must obtain them from exogenous sources via intestinal absorption. Vitamins are classified based on their solubility in water or fat. Most of the water-soluble vitamins are transported across the small intestinal membrane by carrier-mediated mechanisms, but vitamin B12, cobalamin, is transported by a receptor-mediated mechanism. Intestinal absorption of fat-soluble vitamins requires all of the processes needed for fat absorption. After digestion, these vitamins and the products of pancreatic hydrolysis of triglycerides (TG) are emulsified by bile salts to form mixed micelles which are taken up by intestinal enterocytes and incorporated into chylomicrons (CM). CM are then secreted into the lymphatic system, and finally moves into the plasma.

[Interactions and regulation (reference wiring, genes placed by orthology)]
* cubn binds amn.
* Cyanocobalamin/Methylcobalamin/Cobamide coenzyme binds cubn.
* Cyanocobalamin/Methylcobalamin/Cobamide coenzyme binds mmachc.
* tcn2 binds Cyanocobalamin/Methylcobalamin/Cobamide coenzyme.
* Retinol binds rbp2a.

[Genes]
* lrata (137032635): lecithin retinol acyltransferase a [K00678; EC 2.3.1.135]
* lratb.2 (137032662): lecithin retinol acyltransferase b, tandem duplicate 2 [K00678; EC 2.3.1.135]
* si:dkey-30k22.5 (137032840): lecithin retinol acyltransferase family protein [K00678; EC 2.3.1.135]
* btd (137037232): biotinidase [K01435; EC 3.5.1.12]
* abcc6a (137011422): ATP-binding cassette, subfamily C (CFTR/MRP), member 1 [K05665; EC 7.6.2.3]
* abcc1 (137017691): ATP-binding cassette, subfamily C (CFTR/MRP), member 1 [K05665; EC 7.6.2.3]
* abcc6b.2 (137017692): ATP-binding cassette, subfamily C (CFTR/MRP), member 1 [K05665; EC 7.6.2.3]
* abcd4 (137013619): ATP-binding cassette, subfamily D (ALD), member 4 [K05678; EC 7.6.2.8]
* apoa1b (137005474): (RefSeq) apolipoprotein A-Ib [K08757]
* apoa1a (137034152): (RefSeq) apolipoprotein A-Ia [K08757]
* zgc:162608 (137004850): apolipoprotein A-IV [K08760]
* 137027605: apolipoprotein A-I-like [K08760]
* 137027631: apolipoprotein A-I-like [K08760]
* 137035703: apolipoprotein A-I-like [K08760]
* scarb1 (137029426): (RefSeq) scavenger receptor class B member 1 isoform X1 [K13885]
* slc5a6b (137006340): solute carrier family 5 (sodium-dependent multivitamin transporter), member 6 [K14386]
* slc5a6a (137019101): solute carrier family 5 (sodium-dependent multivitamin transporter), member 6 [K14386]
* apoba (137006862): (RefSeq) apolipoprotein B-100 [K14462]
* slc19a1 (137010836): solute carrier family 19 (folate transporter), member 1 [K14609]
* slc19a3a (137004795): solute carrier family 19 (thiamine transporter), member 2/3 [K14610]
* slc19a2 (137011116): solute carrier family 19 (thiamine transporter), member 2/3 [K14610]
* slc19a3b (137023061): solute carrier family 19 (thiamine transporter), member 2/3 [K14610]
* slc23a1 (137012412): solute carrier family 23 (nucleobase transporter), member 1 [K14611]
* si:dkey-106n21.1 (137014775): solute carrier family 23 (nucleobase transporter), member 1 [K14611]
* slc23a4 (137023257): solute carrier family 23 (nucleobase transporter), member 1 [K14611]
* slc46a1 (137004768): MFS transporter, PCFT/HCP family, solute carrier family 46 (folate transporter), member 1 [K14613]
* zgc:174356 (137006854): MFS transporter, PCFT/HCP family, solute carrier family 46 (folate transporter), member 1 [K14613]
* cubn (137013493): (RefSeq) cubilin [K14616]
* lmbrd1 (137020242): LMBR1 domain-containing protein 1 [K14617]
* mmachc (137018792): cyanocobalamin reductase (cyanide-eliminating) / alkylcobalamin dealkylase [K14618; EC 1.16.1.6, 2.5.1.151]
* tcn2 (137034608): transcobalamin-2 [K14619]
* slc52a3-1 (137026422): riboflavin transporter 2 [K14620]
* slc52a3-2b (137030137): riboflavin transporter 2 [K14620]
* slc52a3-2a (137037205): riboflavin transporter 2 [K14620]
* plb1 (137006412): phospholipase B1, membrane-associated [K14621; EC 3.1.1.4, 3.1.1.5]
* si:dkey-177p2.18 (137018387): phospholipase B1, membrane-associated [K14621; EC 3.1.1.4, 3.1.1.5]
* rbp2a (137004797): retinol binding protein 2 [K14622]
* amn (137017989): (RefSeq) protein amnionless [K18259]
